beta-Alanine metabolism - Marinomonas pontica
KEGG pathway mpon00410
Organism: Marinomonas pontica (Prokaryotes > Bacteria > other Gammaproteobacteria > Marinomonas)
Derived from the reference map by orthology, which does not show that the pathway is active here.
Only part of this genome's gene assignments is listed here.
Class: Metabolism > Metabolism of other amino acids

Reactions:
- Propenoyl-CoA <=> 3-Hydroxypropionyl-CoA. 3-Hydroxypropionyl-CoA <=> Propenoyl-CoA + H2O (R03045, EC 4.2.1.17). Catalysed by 3-hydroxyacyl-CoA dehydrogenase / enoyl-CoA hydratase / 3-hydroxybutyryl-CoA epimerase / enoyl-CoA isomerase: fadB (MACH16_11240).
- 3-Oxopropanoate => Acetyl-CoA. 3-Oxopropanoate + CoA + NAD+ <=> Acetyl-CoA + CO2 + NADH + H+ (R00705, EC 1.2.1.18, 1.2.1.27). Catalysed by malonate-semialdehyde dehydrogenase (acetylating) / methylmalonate-semialdehyde dehydrogenase: mmsA1 (MACH16_27010), mmsA-1 (MACH16_29340).
- 3-Oxopropanoate => Acetyl-CoA. 3-Oxopropanoate + CoA + NADP+ <=> Acetyl-CoA + CO2 + NADPH + H+ (R00706, EC 1.2.1.18). Catalysed by malonate-semialdehyde dehydrogenase (acetylating) / methylmalonate-semialdehyde dehydrogenase: mmsA1, mmsA-1.
- 3-Oxopropanoate <=> beta-Alanine. L-Alanine + 3-Oxopropanoate <=> Pyruvate + beta-Alanine (R00907, EC 2.6.1.18). Catalysed by beta-alanine--pyruvate transaminase: MACH16_10870.
- beta-Alanine <=> 3-Oxopropanoate. beta-Alanine + 2-Oxoglutarate <=> 3-Oxopropanoate + L-Glutamate (R00908, EC 2.6.1.19). Catalysed by 4-aminobutyrate aminotransferase / (S)-3-amino-2-methylpropionate transaminase / 5-aminovalerate transaminase: MACH16_00620.
- beta-Alanine => Pantothenate. ATP + (R)-Pantoate + beta-Alanine <=> AMP + Diphosphate + Pantothenate (R02473, EC 6.3.2.1). Catalysed by pantoate--beta-alanine ligase: panC (MACH16_28610).
- L-Aspartate => beta-Alanine. L-Aspartate <=> beta-Alanine + CO2 (R00489, EC 4.1.1.11). Catalysed by aspartate 1-decarboxylase: panD (MACH16_08570).
- 5,6-Dihydrouracil <=> 3-Ureidopropionate. 5,6-Dihydrouracil + H2O <=> 3-Ureidopropionate (R02269, EC 3.5.2.2). Catalysed by dihydropyrimidinase: dht (MACH16_28860).
- 3-Ureidopropionate <=> beta-Alanine. 3-Ureidopropionate + H2O <=> beta-Alanine + CO2 + Ammonia (R00905, EC 3.5.1.6). Catalysed by beta-ureidopropionase / N-carbamoyl-L-amino-acid hydrolase: MACH16_28840.
